Organism: Amycolatopsis methanolica 239. Proteins placed by automatic annotation (unreviewed entries).

Member: phosphogluconate dehydratase (EC 4.2.1.12). Genes: edd (AMETH_5015, A0A076N570)
  6-phospho-D-gluconate = 2-dehydro-3-deoxy-6-phospho-D-gluconate + H2O [RHEA:17277]

Pathway: Entner-Doudoroff pathway (carbohydrate metabolism) in Amycolatopsis methanolica 239.
